Carbohydrate metabolism > starch metabolism > granule initiation > initiation factor (PTST2)
Solanum lycopersicum, MapMan bin assignment (MapMan store resource 539)

Identifier: 3.2.1.1
Parent bin: Carbohydrate metabolism > starch metabolism > granule initiation

Genes assigned to this bin (2):
- Solyc01g010470
- LOC101254994 (protein PTST homolog 2, chloroplastic)
